# RNA biosynthesis > transcriptional regulation > GRF-GIF transcription factor complex > cofactor component GIF

Organism: Trifolium pratense
Source: MapMan bin assignment (PLAZA 5.0)

Genes assigned to this bin (5):
- TPR.G14846
- TPR.G15142
- TPR.G25262
- TPR.G26642
- TPR.G39291

Identifier: 15.5.50.2
Parent bin: RNA biosynthesis > transcriptional regulation > GRF-GIF transcription factor complex
